Glycerophospholipid metabolism - Fopius arisanus
KEGG pathway fas00564
Organism: Fopius arisanus (Eukaryotes > Animals > Insects > Hymenoptera)
Projected from a reference pathway through KEGG orthologs, so not all of it need apply to this organism.
Class: Metabolism > Lipid metabolism

[Reactions]
- CDP-choline => Phosphatidylcholine. CDP-choline + 1,2-Diacyl-sn-glycerol <=> CMP + Phosphatidylcholine (R01321, EC 2.7.8.2). Catalysed by choline/ethanolamine phosphotransferase: bbc (105272267).
- CDP-ethanolamine => Phosphatidylethanolamine. CDP-ethanolamine + 1,2-Diacyl-sn-glycerol <=> CMP + Phosphatidylethanolamine (R02057, EC 2.7.8.1). Catalysed by choline/ethanolamine phosphotransferase: bbc.
- Phosphatidate => 1,2-Diacyl-sn-glycerol. Phosphatidate + H2O <=> 1,2-Diacyl-sn-glycerol + Orthophosphate (R02239, EC 3.1.3.4). Catalysed by phospholipid phosphatase: wun (105273627); phosphatidate phosphatase LPIN: Lpin (105264154); diacylglycerol diphosphate phosphatase / phosphatidate phosphatase: 105273769.
- 1,2-Diacyl-sn-glycerol => Phosphatidate. ATP + 1,2-Diacyl-sn-glycerol <=> ADP + Phosphatidate (R02240, EC 2.7.1.107). Catalysed by diacylglycerol kinase (ATP): Dgkepsilon (105267751), Dgk (105269573), 105269599, 105270157, rdgA (105271444).
- sn-Glycerol 3-phosphate <=> Glycerone phosphate. sn-Glycerol 3-phosphate + NAD+ <=> Glycerone phosphate + NADH + H+ (R00842, EC 1.1.1.8). Catalysed by glycerol-3-phosphate dehydrogenase (NAD+): Gpdh1 (105267205), 105267209.
- Glycerone phosphate => Acylglycerone phosphate. Acyl-CoA + Glycerone phosphate <=> CoA + Acylglycerone phosphate (R01013, EC 2.3.1.42). Catalysed by glyceronephosphate O-acyltransferase: Dhap-at (105271729).
- 1-Acyl-sn-glycerol 3-phosphate => Phosphatidate. Phosphatidate + CoA <=> 1-Acyl-sn-glycerol 3-phosphate + Acyl-CoA (R02241, EC 2.3.1.51). Catalysed by lysophosphatidate acyltransferase: Agpat1 (105267344), 105268722; lysocardiolipin and lysophospholipid acyltransferase: 105271154; lysophosphatidic acid acyltransferase / lysophosphatidylinositol acyltransferase: 105271567.
- sn-Glycerol 3-phosphate <=> Glycerone phosphate. sn-Glycerol 3-phosphate + FAD <=> Glycerone phosphate + FADH2 (R00848, EC 1.1.5.3). Catalysed by glycerol-3-phosphate dehydrogenase: Gpo1 (105270649).
- sn-Glycerol 3-phosphate => 1-Acyl-sn-glycerol 3-phosphate. sn-Glycerol 3-phosphate + Acyl-CoA <=> 1-Acyl-sn-glycerol 3-phosphate + CoA (R00851, EC 2.3.1.15). Catalysed by glycerol-3-phosphate O-acyltransferase 1/2: mino (105263774); glycerol-3-phosphate O-acyltransferase 3/4: Gpat4 (105269155).
- Phosphatidylethanolamine => Ethanolamine phosphate + 1,2-Diacyl-sn-glycerol. Phosphatidylethanolamine + H2O <=> 1,2-Diacyl-sn-glycerol + Ethanolamine phosphate (R02052, EC 3.1.4.62). Catalysed by ceramide phosphoethanolamine synthase / phosphatidylethanolamine phospholipase C: SMSr (105269082).
- Monolysocardiolipin => Cardiolipin. Acyl-CoA + Monolysocardiolipin <=> CoA + Cardiolipin (R09037, EC 2.3.1.-). Catalysed by lysocardiolipin and lysophospholipid acyltransferase: 105271154.
- 1-Acylglycerophosphoinositol => 1-Phosphatidyl-D-myo-inositol. Acyl-CoA + 1-Acylglycerophosphoinositol <=> CoA + 1-Phosphatidyl-D-myo-inositol (R09034, EC 2.3.1.-). Catalysed by lysocardiolipin and lysophospholipid acyltransferase: 105271154; lysophosphatidic acid acyltransferase / lysophosphatidylinositol acyltransferase: 105271567.
- 1-Acyl-sn-glycero-3-phosphoglycerol => Phosphatidylglycerol. Acyl-CoA + 1-Acyl-sn-glycero-3-phosphoglycerol <=> CoA + Phosphatidylglycerol (R09036, EC 2.3.1.-). Catalysed by lysocardiolipin and lysophospholipid acyltransferase: 105271154.

[Modules complete in this genome]
- Phosphatidylcholine (PC) biosynthesis, choline => PC (M00090)
- Phosphatidylethanolamine (PE) biosynthesis, ethanolamine => PE (M00092)
